Menaquinone biosynthesis in Providencia heimbachae ATCC 35613

Class: Quinol/quinone metabolism. Proteins placed by automatic annotation (unreviewed entries).

Sub-pathway: menaquinol from 1,4-dihydroxy-2-naphthoate
Step 1 of 2: 1,4-dihydroxy-2-naphthoate polyprenyltransferase (EC 2.5.1.74). Genes: menA (M998_2008, A0A1B7JUX0)
  an all-trans-polyprenyl diphosphate + 1,4-dihydroxy-2-naphthoate + H(+) = a 2-demethylmenaquinol + CO2 + diphosphate [RHEA:26478]
Step 2 of 2: demethylmenaquinone methyltransferase (EC 2.1.1.163); 2-methoxy-6-polyprenyl-1,4-benzoquinol methylase (EC 2.1.1.201). Genes: ubiE (M998_2684, A0A1B7JRP3)
  a 2-demethylmenaquinol + S-adenosyl-L-methionine = a menaquinol + S-adenosyl-L-homocysteine + H(+) [RHEA:42640]
  a 2-methoxy-6-(all-trans-polyprenyl)benzene-1,4-diol + S-adenosyl-L-methionine = a 5-methoxy-2-methyl-3-(all-trans-polyprenyl)benzene-1,4-diol + S-adenosyl-L-homocysteine + H(+) [RHEA:28286]

Not placed at a step:
Member: o-succinylbenzoate synthase (EC 4.2.1.113). Genes: menC (M998_3654, A0A1B7JJW9)
  (1R,6R)-6-hydroxy-2-succinyl-cyclohexa-2,4-diene-1-carboxylate = 2-succinylbenzoate + H2O [RHEA:10196]
Member: isochorismate synthase (EC 5.4.4.2). Genes: menF (M998_3650, A0A1B7JJZ7)
  chorismate = isochorismate [RHEA:18985]
Member: 2-succinyl-5-enolpyruvyl-6-hydroxy-3-cyclohexene-1-carboxylic-acid synthase (EC 2.2.1.9). Genes: menD (M998_3651, A0A1B7JJW8)
  isochorismate + 2-oxoglutarate + H(+) = 5-enolpyruvoyl-6-hydroxy-2-succinyl-cyclohex-3-ene-1-carboxylate + CO2 [RHEA:25593]
Member: 2-succinyl-6-hydroxy-2,4-cyclohexadiene-1-carboxylate synthase (EC 4.2.99.20). Genes: menH (M998_3652, A0A1B7JJX4)
  5-enolpyruvoyl-6-hydroxy-2-succinyl-cyclohex-3-ene-1-carboxylate = (1R,6R)-6-hydroxy-2-succinyl-cyclohexa-2,4-diene-1-carboxylate + pyruvate [RHEA:25597]
Member: 1,4-dihydroxy-2-naphthoyl-CoA synthase (EC 4.1.3.36). Genes: menB (M998_3653, A0A1B7JJY3)
  2-succinylbenzoyl-CoA + H(+) = 1,4-dihydroxy-2-naphthoyl-CoA + H2O [RHEA:26562]
